Propanoate metabolism - Streptomyces goshikiensis
KEGG pathway sgk00640
Organism: Streptomyces goshikiensis (Prokaryotes > Bacteria > Actinomycetota > Streptomyces)
Genes are placed on KEGG's reference pathway by orthology. The organism may not use every step.
Class: Metabolism > Carbohydrate metabolism

[Propanoyl-CoA metabolism, propanoyl-CoA => succinyl-CoA (module M00741, complete in this genome)]
1. Propanoyl-CoA => (S)-Methylmalonyl-CoA. ATP + Propanoyl-CoA + HCO3- <=> ADP + Orthophosphate + (S)-Methylmalonyl-CoA (R01859, EC 6.4.1.3). Catalysed by acetyl-CoA/propionyl-CoA/long-chain acyl-CoA carboxylase, biotin carboxylase, biotin carboxyl carrier protein: PET44_20380; propionyl-CoA/long-chain acyl-CoA carboxylase carboxyl transferase subunit: PET44_20405; acyl-CoA carboxylase epsilon subunit: PET44_20400.
2. (S)-Methylmalonyl-CoA <=> (R)-Methylmalonyl-CoA. (R)-Methylmalonyl-CoA <=> (S)-Methylmalonyl-CoA (R02765, EC 5.1.99.1). Catalysed by methylmalonyl-CoA/ethylmalonyl-CoA epimerase: mce (PET44_22425).
3. (R)-Methylmalonyl-CoA <=> Succinyl-CoA (R00833, EC 5.4.99.2). Catalysed by methylmalonyl-CoA mutase: scpA (PET44_24685), PET44_24690; methylmalonyl-CoA mutase, N-terminal domain: PET44_20140.

[Further reactions]
  Propanoyl-CoA <=> Propenoyl-CoA. Propanoyl-CoA + Oxygen <=> Propenoyl-CoA + Hydrogen peroxide (R12356, EC 1.3.3.6). Catalysed by acyl-CoA oxidase: PET44_02040.
  Propenoyl-CoA <=> 3-Hydroxypropionyl-CoA. 3-Hydroxypropionyl-CoA <=> Propenoyl-CoA + H2O (R03045, EC 4.2.1.17). Catalysed by enoyl-CoA hydratase: PET44_22760, PET44_27785; 3-hydroxyacyl-CoA dehydrogenase / enoyl-CoA hydratase / 3-hydroxybutyryl-CoA epimerase: PET44_26535.
  3-Oxopropanoate => Acetyl-CoA. 3-Oxopropanoate + CoA + NAD+ <=> Acetyl-CoA + CO2 + NADH + H+ (R00705, EC 1.2.1.18, 1.2.1.27). Catalysed by malonate-semialdehyde dehydrogenase (acetylating) / methylmalonate-semialdehyde dehydrogenase: PET44_11855, PET44_27765.
  3-Oxopropanoate => Acetyl-CoA. 3-Oxopropanoate + CoA + NADP+ <=> Acetyl-CoA + CO2 + NADPH + H+ (R00706, EC 1.2.1.18). Catalysed by malonate-semialdehyde dehydrogenase (acetylating) / methylmalonate-semialdehyde dehydrogenase: PET44_11855, PET44_27765.
  Propanoyl-CoA <=> Propionyladenylate. Propionyladenylate + CoA <=> AMP + Propanoyl-CoA (R00926, EC 6.2.1.1). Catalysed by acetyl-CoA synthetase: acs (PET44_17805), PET44_25625.
  Propionyladenylate <=> Propanoate. ATP + Propanoate <=> Diphosphate + Propionyladenylate (R01354, EC 6.2.1.1). Catalysed by acetyl-CoA synthetase: acs, PET44_25625.
  Propanoate <=> Propanoyl-CoA. ATP + Propanoate + CoA <=> ADP + Orthophosphate + Propanoyl-CoA (R00920, EC 6.2.1.13). Catalysed by acetate---CoA ligase (ADP-forming): PET44_14415.
  Propanoyl phosphate <=> Propanoyl-CoA. Propanoyl-CoA + Orthophosphate <=> Propanoyl phosphate + CoA (R00921, EC 2.3.1.8). Catalysed by phosphate acetyltransferase: pta (PET44_22590).
  Thiamin diphosphate + 2-Oxobutanoate => 2-(alpha-Hydroxypropyl)thiamine diphosphate. 2-Oxobutanoate + Thiamin diphosphate <=> 2-(alpha-Hydroxypropyl)thiamine diphosphate + CO2 (R10996, EC 1.2.4.4). Catalysed by 2-oxoisovalerate dehydrogenase E1 component subunit alpha: pdhA (PET44_16790), pdhA (PET44_16870); 2-oxoisovalerate dehydrogenase E1 component subunit beta: PET44_16795, PET44_16875.
  2-(alpha-Hydroxypropyl)thiamine diphosphate + Enzyme N6-(lipoyl)lysine <=> Enzyme N6-(S-propyldihydrolipoyl)lysine + Thiamin diphosphate (R10997, EC 1.2.4.4). Catalysed by 2-oxoisovalerate dehydrogenase E1 component subunit alpha: pdhA; 2-oxoisovalerate dehydrogenase E1 component subunit beta: PET44_16795, PET44_16875.
  Enzyme N6-(S-propyldihydrolipoyl)lysine => Enzyme N6-(dihydrolipoyl)lysine + Propanoyl-CoA. Propanoyl-CoA + Enzyme N6-(dihydrolipoyl)lysine <=> CoA + Enzyme N6-(S-propyldihydrolipoyl)lysine (R10998, EC 2.3.1.168). Catalysed by 2-oxoisovalerate dehydrogenase E2 component (dihydrolipoyl transacylase): PET44_16800, PET44_16880.
  Enzyme N6-(dihydrolipoyl)lysine => Enzyme N6-(lipoyl)lysine. Enzyme N6-(dihydrolipoyl)lysine + NAD+ <=> Enzyme N6-(lipoyl)lysine + NADH + H+ (R07618, EC 1.8.1.4). Catalysed by dihydrolipoyl dehydrogenase: lpdA (PET44_02490), lpdA (PET44_09780).
  Propanoate <=> Propanoyl phosphate. ATP + Propanoate <=> ADP + Propanoyl phosphate (R01353, EC 2.7.2.1). Catalysed by acetate kinase: PET44_22585.
  beta-Alanine <=> 3-Oxopropanoate. beta-Alanine + 2-Oxoglutarate <=> 3-Oxopropanoate + L-Glutamate (R00908, EC 2.6.1.19). Catalysed by 4-aminobutyrate aminotransferase: PET44_25975; 4-aminobutyrate aminotransferase / (S)-3-amino-2-methylpropionate transaminase / 5-aminovalerate transaminase: gabT (PET44_23775).
  Acetyl-CoA => Malonyl-CoA. ATP + Acetyl-CoA + HCO3- <=> ADP + Orthophosphate + Malonyl-CoA (R00742, EC 6.4.1.2). Catalysed by acetyl-CoA/propionyl-CoA/long-chain acyl-CoA carboxylase, biotin carboxylase, biotin carboxyl carrier protein: PET44_20380.
  (S)-Methylmalonate semialdehyde => Propanoyl-CoA. (S)-Methylmalonate semialdehyde + CoA + NAD+ <=> Propanoyl-CoA + CO2 + NADH + H+ (R00935, EC 1.2.1.27). Catalysed by malonate-semialdehyde dehydrogenase (acetylating) / methylmalonate-semialdehyde dehydrogenase: PET44_11855, PET44_27765.
  Succinate <=> Succinyl-CoA. ATP + Succinate + CoA <=> ADP + Orthophosphate + Succinyl-CoA (R00405, EC 6.2.1.5). Catalysed by succinyl-CoA synthetase alpha subunit: sucD (PET44_19940); succinyl-CoA synthetase beta subunit: sucC (PET44_19935).

[Modules complete in this genome]
  Propanoyl-CoA metabolism, propanoyl-CoA => succinyl-CoA (M00741)
